Organism: Gossypium hirsutum
Source: MapMan bin assignment (PLAZA 5.0)

Genes assigned to this bin (9):
Gohir.A02G021300, Gohir.A09G205700, Gohir.D02G025500, Gohir.D02G025833, Gohir.D02G025900, Gohir.D02G026860, Gohir.D02G027400, Gohir.D02G027800, Gohir.D09G199300

MapMan bin: Protein homeostasis > autophagy > nucleation complexes > complex-II component VPS38/UVRAG
Identifier: 19.3.2.6
Parent bin: Protein homeostasis > autophagy > nucleation complexes
